# Predicted complex EFCAB14-EXD2-GRAMD1A-GRAMD1B and others
Organism: Homo sapiens
Complex Portal accession: CPX-17028

Components:
1. EFCAB14 (EF-hand calcium-binding domain-containing protein 14, UniProt O75071)
2. GRAMD1B (Protein Aster-B, UniProt Q3KR37)
3. GRAMD2A (GRAM domain-containing protein 2A, UniProt Q8IUY3)
4. GRAMD1C (Protein Aster-C, UniProt Q8IYS0)
5. GRAMD1A (Protein Aster-A, UniProt Q96CP6)
6. GRAMD2B (GRAM domain-containing protein 2B, UniProt Q96HH9)
7. EXD2 (Exonuclease 3'-5' domain-containing protein 2, UniProt Q9NVH0)

hu.MAP: huMAP3_10096.1
Evidence: machine learning method evidence used in automatic assertion (ECO:0008004)